A KEGG organism pathway
Organism: Desulfovibrio sp. G11 (Prokaryotes > Bacteria > Thermodesulfobacteriota > Desulfovibrio)
Derived from the reference map by orthology, which does not show that the pathway is active here.

[Genes]
CNY67_01090: molecular chaperone HtpG [K04079]
CNY67_02555: tRNA-Met [K14230]
CNY67_06220: tRNA-Met [K14230]
CNY67_15350: tRNA-Met [K14230]
CNY67_01325: molecular chaperone DnaK [K04043]
groL (CNY67_05240): molecular chaperone GroEL [K04077; EC 5.6.1.7]

The pathway described above: Integrated stress response (ISR) signaling pathway - Desulfovibrio sp. G11
KEGG pathway def04156
Class: Cellular Processes > Cell growth and death
